Organism: Clostridium cavendishii DSM 21758. Proteins placed by automatic annotation (unreviewed entries).

Sub-pathway: alpha-ribazole from 5,6-dimethylbenzimidazole
Step 1 of 2: nicotinate-nucleotide--dimethylbenzimidazole phosphoribosyltransferase (EC 2.4.2.21). Genes: cobT (SAMN02745163_03991, A0A1M6T9L4)
  5,6-dimethylbenzimidazole + nicotinate beta-D-ribonucleotide = alpha-ribazole 5'-phosphate + nicotinate + H(+) [RHEA:11196]

Pathway: alpha-ribazole biosynthesis (nucleoside biosynthesis) in Clostridium cavendishii DSM 21758.
